# Nitrotoluene degradation - Blastomonas sp. RAC04
KEGG pathway blas00633
Organism: Blastomonas sp. RAC04 (Prokaryotes > Bacteria > Alphaproteobacteria > Blastomonas)
Genes are placed on KEGG's reference pathway by orthology. The organism may not use every step.
Class: Metabolism > Xenobiotics biodegradation and metabolism

## Reactions
  Trinitrotoluene => 4-Hydroxylamino-2,6-dinitrotoluene. Trinitrotoluene + 2 NADPH + 2 H+ <=> 4-Hydroxylamino-2,6-dinitrotoluene + 2 NADP+ + H2O (R08014, EC 1.-.-.-). Catalysed by N-ethylmaleimide reductase: BSY18_2568.
  Trinitrotoluene => 4-Hydroxylamino-2,6-dinitrotoluene. Trinitrotoluene + 2 NADH + 2 H+ <=> 4-Hydroxylamino-2,6-dinitrotoluene + 2 NAD+ + H2O (R08017, EC 1.-.-.-). Catalysed by N-ethylmaleimide reductase: BSY18_2568.
  Trinitrotoluene => 2-Hydroxylamino-4,6-dinitrotoluene. Trinitrotoluene + 2 NADH + 2 H+ <=> 2-Hydroxylamino-4,6-dinitrotoluene + 2 NAD+ + H2O (R08042, EC 1.-.-.-). Catalysed by N-ethylmaleimide reductase: BSY18_2568.
